One subsystem of EMBL GEMs Lactobacillus ghanensis DSM 18630, a genome-scale metabolic model of Lactobacillus ghanensis DSM 18630: 6 reactions and 9 genes.
The model file names no subsystems; reactions are grouped by the subsystem or pathway that their identifiers have in BiGG, VMH, KEGG or MetaCyc, so a group may be only a fragment of its pathway.

1. Alanine racemase, EC 5.1.1.1
   L-Alanine <-> D-Alanine  (cytosol)
   Genes: alr

2. Aspartate semialdehyde dehydrogenase  irreversible, EC 1.2.1.11
   4-Phospho-L-aspartate + H+ + Nicotinamide adenine dinucleotide phosphate - reduced -> L-Aspartate 4-semialdehyde + Nicotinamide adenine dinucleotide phosphate + Phosphate  (cytosol)
   Genes: asd

3. L-asparaginase, EC 3.5.1.38
   L-Asparagine + H2O -> L-Aspartate + Ammonium  (cytosol)
   Genes: FC89_RS03570 or FC89_RS11965

4. Asparagine synthase (glutamine-hydrolysing), EC 6.3.5.4
   L-Aspartate + ATP + L-Glutamine + H2O -> AMP + L-Asparagine + L-Glutamate + H+ + Diphosphate  (cytosol)
   Genes: asnB or purF

5. Aspartate transaminase, EC 2.6.1.1
   2-Oxoglutarate + L-Aspartate <-> L-Glutamate + Oxaloacetate  (cytosol)
   Genes: FC89_RS01190 or FC89_RS03710

6. L-aspartase, EC 4.3.1.1
   L-Aspartate -> Fumarate + Ammonium  (cytosol)
   Genes: FC89_RS01340

Subsystem: Alanine and Aspartate Metabolism